Pathway: Methane metabolism - Shewanella oneidensis
KEGG pathway son00680
Organism: Shewanella oneidensis (Prokaryotes > Bacteria > other Gammaproteobacteria > Shewanella)
Genes are placed on KEGG's reference pathway by orthology. The organism may not use every step.
Class: Metabolism > Energy metabolism

Methane is metabolized principally by methanotrophs and methanogens in the global carbon cycle. Methanotrophs consume methane as the only source of carbon, while methanogens produce methane as a metabolic byproduct. Methylotrophs, which are microorganisms that can obtain energy for growth by oxidizing one-carbon compounds, such as methanol and methane, are situated between methanotrophs and methanogens. Methanogens can obtain energy for growth by converting a limited number of substrates to methane under anaerobic conditions. Three types of methanogenic pathways are known: CO2 to methane, methanol to methane, and acetate to methane. Methanogens use 2-mercaptoethanesulfonate (CoM; coenzyme M) as the terminal methyl carrier in methanogenesis and have four enzymes for CoM biosynthesis. Coenzyme B-Coenzyme M heterodisulfide reductase (Hdr), requiring for the final reaction steps of methanogenic pathway, is divided into two types: cytoplasmic HdrABC in most methanogens and membrane-bound HdrED in Methanosarcina species. In methanotrophs and methyltrophs methane is oxidized to form formaldehyde, which is at the diverging point for further oxidation to CO2 for energy source and assimilation for biosynthesis. There are three pathways that convert formaldehyde to C2 or C3 compounds: serine pathway, ribulose monophosphate pathway, and xylulose monophosphate pathway. The first two pathways are found in prokaryotes and the third is found in yeast. As a special case of methylotrophs, various amines can be used as carbon sources in trimethylamine metabolism.

Serine biosynthesis, glycerate-3P => serine (module M00020, complete in this genome):
1. 3-Phospho-D-glycerate => 3-Phosphonooxypyruvate. 3-Phospho-D-glycerate + NAD+ <=> 3-Phosphonooxypyruvate + NADH + H+ (R01513, EC 1.1.1.95). Catalysed by D-3-phosphoglycerate dehydrogenase / 2-oxoglutarate reductase: serA (SO_0862).
2. 3-Phosphonooxypyruvate => O-Phospho-L-serine. O-Phospho-L-serine + 2-Oxoglutarate <=> 3-Phosphonooxypyruvate + L-Glutamate (R04173, EC 2.6.1.52). Catalysed by phosphoserine aminotransferase: serC (SO_2410).
3. O-Phospho-L-serine => L-Serine. O-Phospho-L-serine + H2O <=> L-Serine + Orthophosphate (R00582, EC 3.1.3.3). Catalysed by phosphoserine phosphatase: serB (SO_1223).

Formaldehyde assimilation, serine pathway (module M00346, partly present):
1. Glycine => L-Serine. 5,10-Methylenetetrahydrofolate + Glycine + H2O <=> Tetrahydrofolate + L-Serine (R00945, EC 2.1.2.1). Catalysed by glycine hydroxymethyltransferase: glyA (SO_3471).
2. L-Serine => Hydroxypyruvate. L-Serine + Glyoxylate <=> Hydroxypyruvate + Glycine (R00588, EC 2.6.1.45). Catalysed by alanine-glyoxylate transaminase / serine-glyoxylate transaminase / serine-pyruvate transaminase: agxT (SO_4343).
3. Hydroxypyruvate => D-Glycerate. D-Glycerate + NAD+ <=> Hydroxypyruvate + NADH + H+ (R01388, EC 1.1.1.29). Catalysed by glycerate dehydrogenase: hprA (SO_3631).
4. D-Glycerate => 2-Phospho-D-glycerate. Reaction R08572. No gene is listed for this step.
5. 2-Phospho-D-glycerate <=> Phosphoenolpyruvate. 2-Phospho-D-glycerate <=> Phosphoenolpyruvate + H2O (R00658, EC 4.2.1.11). Catalysed by enolase 1/2/3: eno (SO_3440).
6. Phosphoenolpyruvate => Oxaloacetate. Orthophosphate + Oxaloacetate <=> H2O + Phosphoenolpyruvate + CO2 (R00345, EC 4.1.1.31). Catalysed by phosphoenolpyruvate carboxylase: ppc (SO_0274).
7. Oxaloacetate => (S)-Malate. (S)-Malate + NAD+ <=> Oxaloacetate + NADH + H+ (R00342, EC 1.1.1.37). Catalysed by malate dehydrogenase: mdh (SO_0770).
8. (S)-Malate => L-Malyl-CoA. Reaction R01256. No gene is listed for this step.
9. L-Malyl-CoA => Glyoxylate. Reaction R00473. No gene is listed for this step.
10. Glyoxylate => Glycine. Reaction R00588 (agxT), as in step 2 of module M00346.

Formaldehyde assimilation, xylulose monophosphate pathway (module M00344, partly present):
1. Formaldehyde => Glycerone. Reaction R01440. No gene is listed for this step.
2. Glycerone => Glycerone phosphate. Reaction R01011. No gene is listed for this step.
3. Glycerone phosphate <=> D-Fructose 1,6-bisphosphate. D-Fructose 1,6-bisphosphate <=> Glycerone phosphate + D-Glyceraldehyde 3-phosphate (R01068, EC 4.1.2.13). Catalysed by fructose-bisphosphate aldolase, class II: fba (SO_0933).
4. D-Fructose 1,6-bisphosphate => D-Fructose 6-phosphate. D-Fructose 1,6-bisphosphate + H2O <=> D-Fructose 6-phosphate + Orthophosphate (R00762, EC 3.1.3.11). Catalysed by fructose-1,6-bisphosphatase I: fbp (SO_3991).

Further reactions:
  Acetate <=> Acetyl phosphate. ATP + Acetate <=> ADP + Acetyl phosphate (R00315, EC 2.7.2.1). Catalysed by acetate kinase: ackA (SO_2915).
  Acetyl phosphate <=> Acetyl-CoA. Acetyl-CoA + Orthophosphate <=> CoA + Acetyl phosphate (R00230, EC 2.3.1.8). Catalysed by phosphate acetyltransferase: pta (SO_2916).
  Acetate <=> Acetyl-CoA. ATP + Acetate + CoA <=> AMP + Diphosphate + Acetyl-CoA (R00235, EC 6.2.1.1). Catalysed by acetyl-CoA synthetase: acs (SO_2743).
  (2R)-3-Sulfolactate => 3-Sulfopyruvate. (2R)-3-Sulfolactate + NAD+ <=> 3-Sulfopyruvate + NADH + H+ (R07136, EC 1.1.1.37). Catalysed by malate dehydrogenase: mdh.
  L-Serine => 5,10-Methylenetetrahydromethanopterin. L-Serine + 5,6,7,8-Tetrahydromethanopterin <=> 5,10-Methylenetetrahydromethanopterin + Glycine + H2O (R09099, EC 2.1.2.1). Catalysed by glycine hydroxymethyltransferase: glyA.
  2-Phospho-D-glycerate <=> 3-Phospho-D-glycerate (R01518, EC 5.4.2.12). Catalysed by 2,3-bisphosphoglycerate-independent phosphoglycerate mutase: gpmA (SO_0049).
  Formate => CO2. Formate + NAD+ <=> H+ + CO2 + NADH (R00519, EC 1.17.1.9). Catalysed by formate dehydrogenase major subunit: SO_0988, fdhA (SO_4509), fdhA (SO_4513); formate dehydrogenase iron-sulfur subunit: fdnH (SO_0102), fdhB (SO_4510), fdhB (SO_4514); formate dehydrogenase subunit gamma: fdnI (SO_0103), fdh (SO_3922), fdhC (SO_4511), fdhC (SO_4515).
  Pyruvate => Phosphoenolpyruvate. ATP + Pyruvate + H2O <=> AMP + Phosphoenolpyruvate + Orthophosphate (R00199, EC 2.7.9.2). Catalysed by pyruvate, water dikinase: ppsA (SO_2644).
  Coenzyme F420 => Coenzyme F420-3. ATP + Coenzyme F420 + L-Glutamate <=> ADP + Coenzyme F420-3 + Orthophosphate (R09401, EC 6.3.2.32). Catalysed by gamma-F420-2:alpha-L-glutamate ligase: rimK (SO_2200).
  S-(Hydroxymethyl)glutathione => S-Formylglutathione. S-(Hydroxymethyl)glutathione + NAD+ <=> S-Formylglutathione + NADH + H+ (R06983, EC 1.1.1.284). Catalysed by S-(hydroxymethyl)glutathione dehydrogenase / alcohol dehydrogenase: frmA (SO_2054), frmA (SO_A0161).
  S-Formylglutathione => Formate. S-Formylglutathione + H2O <=> Formate + Glutathione (R00527, EC 3.1.2.12). Catalysed by S-formylglutathione hydrolase: frmB (SO_2055), frmB (SO_A0160).
  Trimethylamine N-oxide => Trimethylamine. Trimethylamine + 2 Ferricytochrome c + H2O <=> Trimethylamine N-oxide + 2 Ferrocytochrome c + 2 H+ (R02560, EC 1.7.2.3). Catalysed by trimethylamine-N-oxide reductase (cytochrome c): torA (SO_1232).

Other genes on the map:
  torC (SO_1233): trimethylamine N-oxide reductase membrane anchored cytochrome c component TorC [K03532]
  torD (SO_1231): TorA-specific chaperone TorD [K03533]

Modules complete in this genome:
  Serine biosynthesis, glycerate-3P => serine (M00020)
